Lipid metabolism > fatty acid biosynthesis > endoplasmic reticulum-localized fatty acid elongase (FAE) system > fatty acid elongation complex > condensing enzyme activities > condensing enzyme (ELO)
Acer truncatum, MapMan bin assignment (PLAZA 5.0)

Identifier: 5.1.6.1.4.2
Parent bin: Lipid metabolism > fatty acid biosynthesis > endoplasmic reticulum-localized fatty acid elongase (FAE) system > fatty acid elongation complex > condensing enzyme activities

Genes assigned to this bin (4):
Atru.chr3.506 Atru.chr6.847 Atru.chr6.852 Atru.chr6.856
